# Cationic antimicrobial peptide (CAMP) resistance - Comamonas serinivorans
KEGG pathway cser01503
Organism: Comamonas serinivorans (Prokaryotes > Bacteria > Betaproteobacteria > Comamonas)
Projected from a reference pathway through KEGG orthologs, so not all of it need apply to this organism.
Class: Human Diseases > Drug resistance: antimicrobial

[Interactions and regulation (reference wiring, genes placed by orthology)]
CCO03_01990 [acrA]/CCO03_02515 [acrA] binds CCO03_02520 [acrB].
The complex of CCO03_01990 [acrA]/CCO03_02515 [acrA] + CCO03_02520 [acrB] binds CCO03_12550 [tolC].
CCO03_14785 [lpxA] activates KDO2-lipid A.

[Genes]
CCO03_07625: phosphoethanolamine transferase [K03760; EC 2.7.8.43]
CCO03_05530: N-acetylmuramoyl-L-alanine amidase [K01448; EC 3.5.1.28]
CCO03_03365: serine peptidase [K04771; EC 3.4.21.107]
CCO03_07910: peptidase [K04771; EC 3.4.21.107]
CCO03_18925: hypothetical protein [K03673; EC 1.8.4.15]
CCO03_07195: peptidylprolyl isomerase [K03767; EC 5.2.1.8]
CCO03_01990: efflux transporter periplasmic adaptor subunit [K03585]
CCO03_02515: efflux transporter periplasmic adaptor subunit [K03585]
CCO03_02520: multidrug efflux RND transporter permease subunit [K18138]
CCO03_12550: hypothetical protein [K12340]
CCO03_14785: acyl-[acyl-carrier-protein]--UDP-N-acetylglucosamine O-acyltransferase [K00677; EC 2.3.1.129]
